Type III secretion system in Cloacibacterium normanense NRS-1

Genome GCF_003860565.1 (Bacteroidota); 1 of 37 orthologous groups present.

- YopM, Type III secretion system effector YopM, contains leucine-rich repeats (COG4886): EB819_RS12480 (WP_069800862.1, 542 aa)
Not found in this genome: FlgN (COG3418), MltE (COG0741), LcrH (COG6021), LcrQ (COG6030), SctA (COG6009), SctB (COG6010), SctD (COG6011), SctE (COG5613), SctF (COG6012), SctG (COG3126), SctI (COG6013), SctJ (COG4669), SctK (COG6014), SctL (COG1317), SctN (COG1157), SctO (COG6015), SctP (COG6016), SctQ (COG1886), SctR (COG4790), SctS (COG4794), SctT (COG4791), SctU (COG4792), SctV (COG4789), SctW (COG6017), SycN (COG6023), TyeA (COG6024), YlqH (COG2257), YopE (COG6025), YopH (COG5599), YopP (COG6026), YopR (COG6028), YopT (COG6029), YscB (COG6020), YscE (COG6019), YscG (COG6018), YscX (COG6022)
